MapMan bin: Protein homeostasis > proteolysis > metallopeptidase activities > FtsH endopeptidase activities > FtsH mitochondrial protease complexes > FtsH3/10 matrix-AAA protease heterodimers
Species: Punica granatum
Database: MapMan bin assignment (PLAZA 5.0)
Identifier: 19.4.5.8.1.2
Parent bin: Protein homeostasis > proteolysis > metallopeptidase activities > FtsH endopeptidase activities > FtsH mitochondrial protease complexes
Child terms with annotated genes: Protein homeostasis > proteolysis > metallopeptidase activities > FtsH endopeptidase activities > FtsH mitochondrial protease complexes > FtsH3/10 matrix-AAA protease heterodimers > component Fts3/10 (1); Protein homeostasis > proteolysis > metallopeptidase activities > FtsH endopeptidase activities > FtsH mitochondrial protease complexes > FtsH3/10 matrix-AAA protease heterodimers > component prohibitin (1)

Protein homeostasis > proteolysis > metallopeptidase activities > FtsH endopeptidase activities > FtsH mitochondrial protease complexes > FtsH3/10 matrix-AAA protease heterodimers > component Fts3/10 (1):
- PGR102G0952

Protein homeostasis > proteolysis > metallopeptidase activities > FtsH endopeptidase activities > FtsH mitochondrial protease complexes > FtsH3/10 matrix-AAA protease heterodimers > component prohibitin (1):
- PGR083G0086
